Organism: Homo sapiens

Components:
ZNF780A (Zinc finger protein 780A, UniProt O75290)
RPL13 (Large ribosomal subunit protein eL13, UniProt P26373)
BEND7 (BEN domain-containing protein 7, UniProt Q8N7W2)
ZNF317 (Zinc finger protein 317, UniProt Q96PQ6)
ZNF184 (Zinc finger protein 184, UniProt Q99676)
TRIM56 (E3 ubiquitin-protein ligase TRIM56, UniProt Q9BRZ2)
ZNF624 (Zinc finger protein 624, UniProt Q9P2J8)

hu.MAP: huMAP3_08315.1
Evidence: machine learning method evidence used in automatic assertion (ECO:0008004)

Complex: Predicted complex BEND7-RPL13-TRIM56-ZNF184 and others
Complex Portal accession: CPX-21373